Membrane Metabolism in Lutispora thermophila DSM 19022
Subsystem of EMBL GEMs Lutispora thermophila DSM 19022, a genome-scale metabolic model of Lutispora thermophila DSM 19022. It holds 9 reactions.
The model file names no subsystems; reactions are grouped by the subsystem or pathway that their identifiers have in BiGG, VMH, KEGG or MetaCyc, so a group may be only a fragment of its pathway.

1. FASm220
   3 H+ + (S)-Methylmalonyl-CoA + 2 NADPH + Arachidic acid => CO2 + CoA + H2O + 2 NADP+ + Methyl behenic acid  (cytosol)

2. FASm240
   3 H+ + (S)-Methylmalonyl-CoA + 2 NADPH + Methyl behenic acid => CO2 + CoA + H2O + 2 NADP+ + Dimethyl lignoceric acid  (cytosol)

3. FASm260
   3 H+ + (S)-Methylmalonyl-CoA + 2 NADPH + Dimethyl lignoceric acid => CO2 + CoA + H2O + 2 NADP+ + Tri-methyl hexacosanoate  (cytosol)

4. FASm280
   3 H+ + (S)-Methylmalonyl-CoA + 2 NADPH + Tri-methyl hexacosanoate => CO2 + CoA + H2O + 2 NADP+ + Tetra-methyl octacosanoate  (cytosol)

5. PDIMAS
   2 H+ + 2 Tetra-methyl octacosanoate + Phthiocerol A => 2 H2O + Phthiocerol dimycocerosate A (Mtb)  (cytosol)

6. PREPTHS
   14 H+ + 2 Malonyl-CoA + 2 (S)-Methylmalonyl-CoA + 10 NADPH + Eicosanoyl-ACP (n-C20:0) => 2 CO2 + 4 CoA + 5 H2O + 10 NADP+ + Phthiocerol precursor bound ACP  (cytosol)

7. PREPHACPH
   H2O + Phthiocerol precursor bound ACP => Acyl carrier protein + H+ + Phthiocerol precursor  (cytosol)

8. PHTHDLS
   H+ + Phthiocerol precursor => CO2 + Phthiodolone  (cytosol)

9. PHTHS
   S-Adenosyl-L-methionine + NADPH + Phthiodolone => S-Adenosyl-L-homocysteine + NADP+ + Phthiocerol A  (cytosol)